Protein neddylation in Hypocryptadius cinnamomeus

Class: Protein modification. Proteins placed by automatic annotation (unreviewed entries).

Other members. Genes: Uba3 (HYPCIN_R07792, A0A7L2PV36)
